Lipid IV(A) biosynthesis in Hyphomonas neptunium ATCC 15444

Class: Glycolipid biosynthesis. Proteins placed by automatic annotation (unreviewed entries).

Sub-pathway: lipid IV(A) from (3R)-3-hydroxytetradecanoyl-[acyl-carrier-protein] and UDP-N-acetyl-alpha-D-glucosamine
Step 2 of 6: UDP-3-O-acyl-N-acetylglucosamine deacetylase (EC 3.5.1.108). Genes: lpxC (HNE_0389, Q0C574)
  a UDP-3-O-[(3R)-3-hydroxyacyl]-N-acetyl-alpha-D-glucosamine + H2O = a UDP-3-O-[(3R)-3-hydroxyacyl]-alpha-D-glucosamine + acetate [RHEA:67816]
